Naphthalene degradation - Streptomyces gardneri
KEGG pathway sgx00626
Organism: Streptomyces gardneri (Prokaryotes > Bacteria > Actinomycetota > Streptomyces)
The steps and any description are KEGG's general ones. This genome's genes are matched to them by orthology.
Class: Metabolism > Xenobiotics biodegradation and metabolism

Reactions
  1-Hydroxymethylnaphthalene => 1-Naphthaldehyde. 1-Hydroxymethylnaphthalene + NAD+ <=> 1-Naphthaldehyde + NADH + H+ (R06917, EC 1.1.1.1). Catalysed by S-(hydroxymethyl)glutathione dehydrogenase / alcohol dehydrogenase: H4W23_08485, H4W23_11840.
  (2-Naphthyl)methanol => 2-Naphthaldehyde. (2-Naphthyl)methanol + NAD+ <=> 2-Naphthaldehyde + NADH + H+ (R06927, EC 1.1.1.1). Catalysed by S-(hydroxymethyl)glutathione dehydrogenase / alcohol dehydrogenase: H4W23_08485, H4W23_11840.
